Glycine biosynthesis in Actinocrinis puniceicyclus

Class: Amino-acid biosynthesis. Proteins placed by automatic annotation (unreviewed entries).

Sub-pathway: glycine from L-serine
Step 1 of 1: glycine hydroxymethyltransferase (EC 2.1.2.1). Genes: glyA (KGA66_17615, A0A8J7WQD1), glyA (KGA66_13385, A0A8J8BES5)
  (6R)-5,10-methylene-5,6,7,8-tetrahydrofolate + glycine + H2O = (6S)-5,6,7,8-tetrahydrofolate + L-serine [RHEA:15481]
